Organism: Weizmannia acidilactici. Proteins placed by automatic annotation (unreviewed entries).

Sub-pathway: D-glyceraldehyde 3-phosphate and glycerone phosphate from D-glucose
Step 2 of 4: glucose-6-phosphate isomerase (EC 5.3.1.9). Genes: pgi (BpJC7_29430, A0A5J4JLX8)
  alpha-D-glucose 6-phosphate = beta-D-fructose 6-phosphate [RHEA:11816]
Step 3 of 4: 6-phosphofructokinase (EC 2.7.1.11). Genes: pfkA (BpJC7_14710, A0A5J4JI96)
  beta-D-fructose 6-phosphate + ATP = beta-D-fructose 1,6-bisphosphate + ADP + H(+) [RHEA:16109]
Step 4 of 4: fructose-bisphosphate aldolase (EC 4.1.2.13). Genes: fda (BpJC7_20940, A0A5J4JGH3)
  beta-D-fructose 1,6-bisphosphate = D-glyceraldehyde 3-phosphate + dihydroxyacetone phosphate [RHEA:14729]

Sub-pathway: D-glyceraldehyde 3-phosphate from glycerone phosphate
Step 1 of 1: triose-phosphate isomerase (EC 5.3.1.1). Genes: tpiA (BpJC7_10430, A0A5J4JGV7)
  D-glyceraldehyde 3-phosphate = dihydroxyacetone phosphate [RHEA:18585]

Sub-pathway: pyruvate from D-glyceraldehyde 3-phosphate
Step 2 of 5: phosphoglycerate kinase (EC 2.7.2.3). Genes: pgk (BpJC7_10420, A0A5J4JEB0)
  (2R)-3-phosphoglycerate + ATP = (2R)-3-phospho-glyceroyl phosphate + ADP [RHEA:14801]
Step 3 of 5: phosphoglycerate mutase (2,3-diphosphoglycerate-dependent) (EC 5.4.2.11); phosphoglycerate mutase (2,3-diphosphoglycerate-independent) (EC 5.4.2.12). Genes: gpmI (BpJC7_10440, A0A5J4JD96)
  (2R)-2-phosphoglycerate = (2R)-3-phosphoglycerate [RHEA:15901]
Step 4 of 5: phosphopyruvate hydratase (EC 4.2.1.11). Genes: eno (BpJC7_10450, A0A5J4J421)
  (2R)-2-phosphoglycerate = phosphoenolpyruvate + H2O [RHEA:10164]
Step 5 of 5: pyruvate kinase (EC 2.7.1.40). Genes: pyk (BpJC7_14720, A0A5J4JFE1)
  pyruvate + ATP = phosphoenolpyruvate + ADP + H(+) [RHEA:18157]

Pathway: glycolysis (carbohydrate degradation) in Weizmannia acidilactici.
